One subsystem of PanModelwithfullOG (Yeast-Species-GEMs, pan), a genome-scale metabolic model of Saccharomyces cerevisiae S288C: 18 reactions and 104 genes (part 16 of 20).

(continued) (yHMPu5000035243_Zygoascus_meyerae@Seq_2979 and Spathaspora_girioi@Seq_4891 and COX3 and COX9 and COX23 and COX20 and COX18 and YCR087C-A and yHMPu5000034631_Martiniozyma_abiesophila@Seq_9324 and COX19) or (yHMPu5000035243_Zygoascus_meyerae@Seq_2979 and Spathaspora_girioi@Seq_4891 and COX3 and COX9 and yHAB134_Kazachstania_turicensis@Seq_5330 and COX4 and COX13 and COX6 and COX5A and RIC1 and COX8 and COX7) or (yHMPu5000035243_Zygoascus_meyerae@Seq_2979 and Spathaspora_girioi@Seq_4891 and COX3 and COX9 and yHAB134_Kazachstania_turicensis@Seq_5330 and COX4 and COX13 and yHMPu5000034614_Saturnispora_silvae@Seq_1649 and COX5A and RIC1 and COX8 and COX7) or (yHMPu5000035243_Zygoascus_meyerae@Seq_2979 and Spathaspora_girioi@Seq_4891 and COX3 and COX9 and yHAB134_Kazachstania_turicensis@Seq_5330 and COX4 and COX13 and yHMPu5000034631_Martiniozyma_abiesophila@Seq_6996 and COX5A and RIC1 and COX8 and COX7) or (yHMPu5000035243_Zygoascus_meyerae@Seq_2979 and Spathaspora_girioi@Seq_5060 and COX3 and COX9 and CYC7 and COX4 and COX13 and COX6 and COX5A and RIC1 and COX8 and COX7) or (yHMPu5000035243_Zygoascus_meyerae@Seq_2979 and Spathaspora_girioi@Seq_5060 and COX3 and COX9 and CYC7 and COX4 and COX13 and yHMPu5000034614_Saturnispora_silvae@Seq_1649 and COX5A and RIC1 and COX8 and COX7) or (yHMPu5000035243_Zygoascus_meyerae@Seq_2979 and Spathaspora_girioi@Seq_5060 and COX3 and COX9 and CYC7 and COX4 and COX13 and yHMPu5000034631_Martiniozyma_abiesophila@Seq_6996 and COX5A and RIC1 and COX8 and COX7) or (yHMPu5000035243_Zygoascus_meyerae@Seq_2979 and Spathaspora_girioi@Seq_5060 and COX3 and COX9 and COX23 and COX20 and COX18 and YCR087C-A and COX11 and COX19) or (yHMPu5000035243_Zygoascus_meyerae@Seq_2979 and Spathaspora_girioi@Seq_5060 and COX3 and COX9 and COX23 and COX20 and COX18 and YCR087C-A and yHMPu5000034631_Martiniozyma_abiesophila@Seq_9324 and COX19) or (yHMPu5000035243_Zygoascus_meyerae@Seq_2979 and Spathaspora_girioi@Seq_5060 and COX3 and COX9 and yHAB134_Kazachstania_turicensis@Seq_5330 and COX4 and COX13 and COX6 and COX5A and RIC1 and COX8 and COX7) or (yHMPu5000035243_Zygoascus_meyerae@Seq_2979 and Spathaspora_girioi@Seq_5060 and COX3 and COX9 and yHAB134_Kazachstania_turicensis@Seq_5330 and COX4 and COX13 and yHMPu5000034614_Saturnispora_silvae@Seq_1649 and COX5A and RIC1 and COX8 and COX7) or (yHMPu5000035243_Zygoascus_meyerae@Seq_2979 and Spathaspora_girioi@Seq_5060 and COX3 and COX9 and yHAB134_Kazachstania_turicensis@Seq_5330 and COX4 and COX13 and yHMPu5000034631_Martiniozyma_abiesophila@Seq_6996 and COX5A and RIC1 and COX8 and COX7) or (yHMPu5000035243_Zygoascus_meyerae@Seq_2979 and yHMPu5000034635_Nadsonia_fulvescens@Seq_4348 and COX3 and COX9 and CYC7 and COX4 and COX13 and COX6 and COX5A and RIC1 and COX8 and COX7) or (yHMPu5000035243_Zygoascus_meyerae@Seq_2979 and yHMPu5000034635_Nadsonia_fulvescens@Seq_4348 and COX3 and COX9 and CYC7 and COX4 and COX13 and yHMPu5000034614_Saturnispora_silvae@Seq_1649 and COX5A and RIC1 and COX8 and COX7) or (yHMPu5000035243_Zygoascus_meyerae@Seq_2979 and yHMPu5000034635_Nadsonia_fulvescens@Seq_4348 and COX3 and COX9 and CYC7 and COX4 and COX13 and yHMPu5000034631_Martiniozyma_abiesophila@Seq_6996 and COX5A and RIC1 and COX8 and COX7) or (yHMPu5000035243_Zygoascus_meyerae@Seq_2979 and yHMPu5000034635_Nadsonia_fulvescens@Seq_4348 and COX3 and COX9 and COX23 and COX20 and COX18 and YCR087C-A and COX11 and COX19) or (yHMPu5000035243_Zygoascus_meyerae@Seq_2979 and yHMPu5000034635_Nadsonia_fulvescens@Seq_4348 and COX3 and COX9 and COX23 and COX20 and COX18 and YCR087C-A and yHMPu5000034631_Martiniozyma_abiesophila@Seq_9324 and COX19) or (yHMPu5000035243_Zygoascus_meyerae@Seq_2979 and yHMPu5000034635_Nadsonia_fulvescens@Seq_4348 and COX3 and COX9 and yHAB134_Kazachstania_turicensis@Seq_5330 and COX4 and COX13 and COX6 and COX5A and RIC1 and COX8 and COX7) or (yHMPu5000035243_Zygoascus_meyerae@Seq_2979 and yHMPu5000034635_Nadsonia_fulvescens@Seq_4348 and COX3 and COX9 and yHAB134_Kazachstania_turicensis@Seq_5330 and COX4 and COX13 and yHMPu5000034614_Saturnispora_silvae@Seq_1649 and COX5A and RIC1 and COX8 and COX7) or (yHMPu5000035243_Zygoascus_meyerae@Seq_2979 and yHMPu5000034635_Nadsonia_fulvescens@Seq_4348 and COX3 and COX9 and yHAB134_Kazachstania_turicensis@Seq_5330 and COX4 and COX13 and yHMPu5000034631_Martiniozyma_abiesophila@Seq_6996 and COX5A and RIC1 and COX8 and COX7) or (yHMPu5000035243_Zygoascus_meyerae@Seq_2979 and yHMPu5000034635_Nadsonia_fulvescens@Seq_5468 and COX3 and COX9 and CYC7 and COX4 and COX13 and COX6 and COX5A and RIC1 and COX8 and COX7) or (yHMPu5000035243_Zygoascus_meyerae@Seq_2979 and yHMPu5000034635_Nadsonia_fulvescens@Seq_5468 and COX3 and COX9 and CYC7 and COX4 and COX13 and yHMPu5000034614_Saturnispora_silvae@Seq_1649 and COX5A and RIC1 and COX8 and COX7) or (yHMPu5000035243_Zygoascus_meyerae@Seq_2979 and yHMPu5000034635_Nadsonia_fulvescens@Seq_5468 and COX3 and COX9 and CYC7 and COX4 and COX13 and yHMPu5000034631_Martiniozyma_abiesophila@Seq_6996 and COX5A and RIC1 and COX8 and COX7) or (yHMPu5000035243_Zygoascus_meyerae@Seq_2979 and yHMPu5000034635_Nadsonia_fulvescens@Seq_5468 and COX3 and COX9 and COX23 and COX20 and COX18 and YCR087C-A and COX11 and COX19) or (yHMPu5000035243_Zygoascus_meyerae@Seq_2979 and yHMPu5000034635_Nadsonia_fulvescens@Seq_5468 and COX3 and COX9 and COX23 and COX20 and COX18 and YCR087C-A and yHMPu5000034631_Martiniozyma_abiesophila@Seq_9324 and COX19) or (yHMPu5000035243_Zygoascus_meyerae@Seq_2979 and yHMPu5000034635_Nadsonia_fulvescens@Seq_5468 and COX3 and COX9 and yHAB134_Kazachstania_turicensis@Seq_5330 and COX4 and COX13 and COX6 and COX5A and RIC1 and COX8 and COX7) or (yHMPu5000035243_Zygoascus_meyerae@Seq_2979 and yHMPu5000034635_Nadsonia_fulvescens@Seq_5468 and COX3 and COX9 and yHAB134_Kazachstania_turicensis@Seq_5330 and COX4 and COX13 and yHMPu5000034614_Saturnispora_silvae@Seq_1649 and COX5A and RIC1 and COX8 and COX7) or (yHMPu5000035243_Zygoascus_meyerae@Seq_2979 and yHMPu5000034635_Nadsonia_fulvescens@Seq_5468 and COX3 and COX9 and yHAB134_Kazachstania_turicensis@Seq_5330 and COX4 and COX13 and yHMPu5000034631_Martiniozyma_abiesophila@Seq_6996 and COX5A and RIC1 and COX8 and COX7) or (yHMPu5000035243_Zygoascus_meyerae@Seq_2979 and yHMPu5000034635_Nadsonia_fulvescens@Seq_840 and COX3 and COX9 and CYC7 and COX4 and COX13 and COX6 and COX5A and RIC1 and COX8 and COX7) or (yHMPu5000035243_Zygoascus_meyerae@Seq_2979 and yHMPu5000034635_Nadsonia_fulvescens@Seq_840 and COX3 and COX9 and CYC7 and COX4 and COX13 and yHMPu5000034614_Saturnispora_silvae@Seq_1649 and COX5A and RIC1 and COX8 and COX7) or (yHMPu5000035243_Zygoascus_meyerae@Seq_2979 and yHMPu5000034635_Nadsonia_fulvescens@Seq_840 and COX3 and COX9 and CYC7 and COX4 and COX13 and yHMPu5000034631_Martiniozyma_abiesophila@Seq_6996 and COX5A and RIC1 and COX8 and COX7) or (yHMPu5000035243_Zygoascus_meyerae@Seq_2979 and yHMPu5000034635_Nadsonia_fulvescens@Seq_840 and COX3 and COX9 and COX23 and COX20 and COX18 and YCR087C-A and COX11 and COX19) or (yHMPu5000035243_Zygoascus_meyerae@Seq_2979 and yHMPu5000034635_Nadsonia_fulvescens@Seq_840 and COX3 and COX9 and COX23 and COX20 and COX18 and YCR087C-A and yHMPu5000034631_Martiniozyma_abiesophila@Seq_9324 and COX19) or (yHMPu5000035243_Zygoascus_meyerae@Seq_2979 and yHMPu5000034635_Nadsonia_fulvescens@Seq_840 and COX3 and COX9 and yHAB134_Kazachstania_turicensis@Seq_5330 and COX4 and COX13 and COX6 and COX5A and RIC1 and COX8 and COX7) or (yHMPu5000035243_Zygoascus_meyerae@Seq_2979 and yHMPu5000034635_Nadsonia_fulvescens@Seq_840 and COX3 and COX9 and yHAB134_Kazachstania_turicensis@Seq_5330 and COX4 and COX13 and yHMPu5000034614_Saturnispora_silvae@Seq_1649 and COX5A and RIC1 and COX8 and COX7) or (yHMPu5000035243_Zygoascus_meyerae@Seq_2979 and yHMPu5000034635_Nadsonia_fulvescens@Seq_840 and COX3 and COX9 and yHAB134_Kazachstania_turicensis@Seq_5330 and COX4 and COX13 and yHMPu5000034631_Martiniozyma_abiesophila@Seq_6996 and COX5A and RIC1 and COX8 and COX7) or (yHMPu5000035243_Zygoascus_meyerae@Seq_2979 and yHMPu5000034946_Ambrosiozyma_oregonensis@Seq_515 and COX3 and COX9 and CYC7 and COX4 and COX13 and COX6 and COX5A and RIC1 and COX8 and COX7) or (yHMPu5000035243_Zygoascus_meyerae@Seq_2979 and yHMPu5000034946_Ambrosiozyma_oregonensis@Seq_515 and COX3 and COX9 and CYC7 and COX4 and COX13 and yHMPu5000034614_Saturnispora_silvae@Seq_1649 and COX5A and RIC1 and COX8 and COX7) or (yHMPu5000035243_Zygoascus_meyerae@Seq_2979 and yHMPu5000034946_Ambrosiozyma_oregonensis@Seq_515 and COX3 and COX9 and CYC7 and COX4 and COX13 and yHMPu5000034631_Martiniozyma_abiesophila@Seq_6996 and COX5A and RIC1 and COX8 and COX7) or (yHMPu5000035243_Zygoascus_meyerae@Seq_2979 and yHMPu5000034946_Ambrosiozyma_oregonensis@Seq_515 and COX3 and COX9 and COX23 and COX20 and COX18 and YCR087C-A and COX11 and COX19) or (yHMPu5000035243_Zygoascus_meyerae@Seq_2979 and yHMPu5000034946_Ambrosiozyma_oregonensis@Seq_515 and COX3 and COX9 and COX23 and COX20 and COX18 and YCR087C-A and yHMPu5000034631_Martiniozyma_abiesophila@Seq_9324 and COX19) or (yHMPu5000035243_Zygoascus_meyerae@Seq_2979 and yHMPu5000034946_Ambrosiozyma_oregonensis@Seq_515 and COX3 and COX9 and yHAB134_Kazachstania_turicensis@Seq_5330 and COX4 and COX13 and COX6 and COX5A and RIC1 and COX8 and COX7) or (yHMPu5000035243_Zygoascus_meyerae@Seq_2979 and yHMPu5000034946_Ambrosiozyma_oregonensis@Seq_515 and COX3 and COX9 and yHAB134_Kazachstania_turicensis@Seq_5330 and COX4 and COX13 and yHMPu5000034614_Saturnispora_silvae@Seq_1649 and COX5A and RIC1 and COX8 and COX7) or (yHMPu5000035243_Zygoascus_meyerae@Seq_2979 and yHMPu5000034946_Ambrosiozyma_oregonensis@Seq_515 and COX3 and COX9 and yHAB134_Kazachstania_turicensis@Seq_5330 and COX4 and COX13 and yHMPu5000034631_Martiniozyma_abiesophila@Seq_6996 and COX5A and RIC1 and COX8 and COX7) or (yHMPu5000035243_Zygoascus_meyerae@Seq_2979 and yHMPu5000034947_Ambrosiozyma_philentoma@Seq_6097 and COX3 and COX9 and CYC7 and COX4 and COX13 and COX6 and COX5A and RIC1 and COX8 and COX7) or (yHMPu5000035243_Zygoascus_meyerae@Seq_2979 and yHMPu5000034947_Ambrosiozyma_philentoma@Seq_6097 and COX3 and COX9 and CYC7 and COX4 and COX13 and yHMPu5000034614_Saturnispora_silvae@Seq_1649 and COX5A and RIC1 and COX8 and COX7) or (yHMPu5000035243_Zygoascus_meyerae@Seq_2979 and yHMPu5000034947_Ambrosiozyma_philentoma@Seq_6097 and COX3 and COX9 and CYC7 and COX4 and COX13 and yHMPu5000034631_Martiniozyma_abiesophila@Seq_6996 and COX5A and RIC1 and COX8 and COX7) or (yHMPu5000035243_Zygoascus_meyerae@Seq_2979 and yHMPu5000034947_Ambrosiozyma_philentoma@Seq_6097 and COX3 and COX9 and COX23 and COX20 and COX18 and YCR087C-A and COX11 and COX19) or (yHMPu5000035243_Zygoascus_meyerae@Seq_2979 and yHMPu5000034947_Ambrosiozyma_philentoma@Seq_6097 and COX3 and COX9 and COX23 and COX20 and COX18 and YCR087C-A and yHMPu5000034631_Martiniozyma_abiesophila@Seq_9324 and COX19) or (yHMPu5000035243_Zygoascus_meyerae@Seq_2979 and yHMPu5000034947_Ambrosiozyma_philentoma@Seq_6097 and COX3 and COX9 and yHAB134_Kazachstania_turicensis@Seq_5330 and COX4 and COX13 and COX6 and COX5A and RIC1 and COX8 and COX7) or (yHMPu5000035243_Zygoascus_meyerae@Seq_2979 and yHMPu5000034947_Ambrosiozyma_philentoma@Seq_6097 and COX3 and COX9 and yHAB134_Kazachstania_turicensis@Seq_5330 and COX4 and COX13 and yHMPu5000034614_Saturnispora_silvae@Seq_1649 and COX5A and RIC1 and COX8 and COX7) or (yHMPu5000035243_Zygoascus_meyerae@Seq_2979 and yHMPu5000034947_Ambrosiozyma_philentoma@Seq_6097 and COX3 and COX9 and yHAB134_Kazachstania_turicensis@Seq_5330 and COX4 and COX13 and yHMPu5000034631_Martiniozyma_abiesophila@Seq_6996 and COX5A and RIC1 and COX8 and COX7) or (yHMPu5000035243_Zygoascus_meyerae@Seq_2979 and yHMPu5000035268_Wickerhamomyces_hampshirensis@Seq_433 and COX3 and COX9 and CYC7 and COX4 and COX13 and COX6 and COX5A and RIC1 and COX8 and COX7) or (yHMPu5000035243_Zygoascus_meyerae@Seq_2979 and yHMPu5000035268_Wickerhamomyces_hampshirensis@Seq_433 and COX3 and COX9 and CYC7 and COX4 and COX13 and yHMPu5000034614_Saturnispora_silvae@Seq_1649 and COX5A and RIC1 and COX8 and COX7) or (yHMPu5000035243_Zygoascus_meyerae@Seq_2979 and yHMPu5000035268_Wickerhamomyces_hampshirensis@Seq_433 and COX3 and COX9 and CYC7 and COX4 and COX13 and yHMPu5000034631_Martiniozyma_abiesophila@Seq_6996 and COX5A and RIC1 and COX8 and COX7) or (yHMPu5000035243_Zygoascus_meyerae@Seq_2979 and yHMPu5000035268_Wickerhamomyces_hampshirensis@Seq_433 and COX3 and COX9 and COX23 and COX20 and COX18 and YCR087C-A and COX11 and COX19) or (yHMPu5000035243_Zygoascus_meyerae@Seq_2979 and yHMPu5000035268_Wickerhamomyces_hampshirensis@Seq_433 and COX3 and COX9 and COX23 and COX20 and COX18 and YCR087C-A and yHMPu5000034631_Martiniozyma_abiesophila@Seq_9324 and COX19) or (yHMPu5000035243_Zygoascus_meyerae@Seq_2979 and yHMPu5000035268_Wickerhamomyces_hampshirensis@Seq_433 and COX3 and COX9 and yHAB134_Kazachstania_turicensis@Seq_5330 and COX4 and COX13 and COX6 and COX5A and RIC1 and COX8 and COX7) or (yHMPu5000035243_Zygoascus_meyerae@Seq_2979 and yHMPu5000035268_Wickerhamomyces_hampshirensis@Seq_433 and COX3 and COX9 and yHAB134_Kazachstania_turicensis@Seq_5330 and COX4 and COX13 and yHMPu5000034614_Saturnispora_silvae@Seq_1649 and COX5A and RIC1 and COX8 and COX7) or (yHMPu5000035243_Zygoascus_meyerae@Seq_2979 and yHMPu5000035268_Wickerhamomyces_hampshirensis@Seq_433 and COX3 and COX9 and yHAB134_Kazachstania_turicensis@Seq_5330 and COX4 and COX13 and yHMPu5000034631_Martiniozyma_abiesophila@Seq_6996 and COX5A and RIC1 and COX8 and COX7) or (yHMPu5000035243_Zygoascus_meyerae@Seq_2979 and yHMPu5000041678_Debaryomyces_prosopidis@Seq_2261 and COX3 and COX9 and CYC7 and COX4 and COX13 and COX6 and COX5A and RIC1 and COX8 and COX7) or (yHMPu5000035243_Zygoascus_meyerae@Seq_2979 and yHMPu5000041678_Debaryomyces_prosopidis@Seq_2261 and COX3 and COX9 and CYC7 and COX4 and COX13 and yHMPu5000034614_Saturnispora_silvae@Seq_1649 and COX5A and RIC1 and COX8 and COX7) or (yHMPu5000035243_Zygoascus_meyerae@Seq_2979 and yHMPu5000041678_Debaryomyces_prosopidis@Seq_2261 and COX3 and COX9 and CYC7 and COX4 and COX13 and yHMPu5000034631_Martiniozyma_abiesophila@Seq_6996 and COX5A and RIC1 and COX8 and COX7) or (yHMPu5000035243_Zygoascus_meyerae@Seq_2979 and yHMPu5000041678_Debaryomyces_prosopidis@Seq_2261 and COX3 and COX9 and COX23 and COX20 and COX18 and YCR087C-A and COX11 and COX19) or (yHMPu5000035243_Zygoascus_meyerae@Seq_2979 and yHMPu5000041678_Debaryomyces_prosopidis@Seq_2261 and COX3 and COX9 and COX23 and COX20 and COX18 and YCR087C-A and yHMPu5000034631_Martiniozyma_abiesophila@Seq_9324 and COX19) or (yHMPu5000035243_Zygoascus_meyerae@Seq_2979 and yHMPu5000041678_Debaryomyces_prosopidis@Seq_2261 and COX3 and COX9 and yHAB134_Kazachstania_turicensis@Seq_5330 and COX4 and COX13 and COX6 and COX5A and RIC1 and COX8 and COX7) or (yHMPu5000035243_Zygoascus_meyerae@Seq_2979 and yHMPu5000041678_Debaryomyces_prosopidis@Seq_2261 and COX3 and COX9 and yHAB134_Kazachstania_turicensis@Seq_5330 and COX4 and COX13 and yHMPu5000034614_Saturnispora_silvae@Seq_1649 and COX5A and RIC1 and COX8 and COX7) or (yHMPu5000035243_Zygoascus_meyerae@Seq_2979 and yHMPu5000041678_Debaryomyces_prosopidis@Seq_2261 and COX3 and COX9 and yHAB134_Kazachstania_turicensis@Seq_5330 and COX4 and COX13 and yHMPu5000034631_Martiniozyma_abiesophila@Seq_6996 and COX5A and RIC1 and COX8 and COX7) or (yHMPu5000035286_Candida_azyma@Seq_3213 and COX2 and COX3 and COX9 and CYC7 and COX4 and COX13 and COX6 and COX5A and RIC1 and COX8 and COX7) or (yHMPu5000035286_Candida_azyma@Seq_3213 and COX2 and COX3 and COX9 and CYC7 and COX4 and COX13 and yHMPu5000034614_Saturnispora_silvae@Seq_1649 and COX5A and RIC1 and COX8 and COX7) or (yHMPu5000035286_Candida_azyma@Seq_3213 and COX2 and COX3 and COX9 and CYC7 and COX4 and COX13 and yHMPu5000034631_Martiniozyma_abiesophila@Seq_6996 and COX5A and RIC1 and COX8 and COX7) or (yHMPu5000035286_Candida_azyma@Seq_3213 and COX2 and COX3 and COX9 and COX23 and COX20 and COX18 and YCR087C-A and COX11 and COX19) or (yHMPu5000035286_Candida_azyma@Seq_3213 and COX2 and COX3 and COX9 and COX23 and COX20 and COX18 and YCR087C-A and yHMPu5000034631_Martiniozyma_abiesophila@Seq_9324 and COX19) or (yHMPu5000035286_Candida_azyma@Seq_3213 and COX2 and COX3 and COX9 and yHAB134_Kazachstania_turicensis@Seq_5330 and COX4 and COX13 and COX6 and COX5A and RIC1 and COX8 and COX7) or (yHMPu5000035286_Candida_azyma@Seq_3213 and COX2 and COX3 and COX9 and yHAB134_Kazachstania_turicensis@Seq_5330 and COX4 and COX13 and yHMPu5000034614_Saturnispora_silvae@Seq_1649 and COX5A and RIC1 and COX8 and COX7) or (yHMPu5000035286_Candida_azyma@Seq_3213 and COX2 and COX3 and COX9 and yHAB134_Kazachstania_turicensis@Seq_5330 and COX4 and COX13 and yHMPu5000034631_Martiniozyma_abiesophila@Seq_6996 and COX5A and RIC1 and COX8 and COX7) or (yHMPu5000035286_Candida_azyma@Seq_3213 and Spathaspora_girioi@Seq_4891 and COX3 and COX9 and CYC7 and COX4 and COX13 and COX6 and COX5A and RIC1 and COX8 and COX7) or (yHMPu5000035286_Candida_azyma@Seq_3213 and Spathaspora_girioi@Seq_4891 and COX3 and COX9 and CYC7 and COX4 and COX13 and yHMPu5000034614_Saturnispora_silvae@Seq_1649 and COX5A and RIC1 and COX8 and COX7) or (yHMPu5000035286_Candida_azyma@Seq_3213 and Spathaspora_girioi@Seq_4891 and COX3 and COX9 and CYC7 and COX4 and COX13 and yHMPu5000034631_Martiniozyma_abiesophila@Seq_6996 and COX5A and RIC1 and COX8 and COX7) or (yHMPu5000035286_Candida_azyma@Seq_3213 and Spathaspora_girioi@Seq_4891 and COX3 and COX9 and COX23 and COX20 and COX18 and YCR087C-A and COX11 and COX19) or (yHMPu5000035286_Candida_azyma@Seq_3213 and Spathaspora_girioi@Seq_4891 and COX3 and COX9 and COX23 and COX20 and COX18 and YCR087C-A and yHMPu5000034631_Martiniozyma_abiesophila@Seq_9324 and COX19) or (yHMPu5000035286_Candida_azyma@Seq_3213 and Spathaspora_girioi@Seq_4891 and COX3 and COX9 and yHAB134_Kazachstania_turicensis@Seq_5330 and COX4 and COX13 and COX6 and COX5A and RIC1 and COX8 and COX7) or (yHMPu5000035286_Candida_azyma@Seq_3213 and Spathaspora_girioi@Seq_4891 and COX3 and COX9 and yHAB134_Kazachstania_turicensis@Seq_5330 and COX4 and COX13 and yHMPu5000034614_Saturnispora_silvae@Seq_1649 and COX5A and RIC1 and COX8 and COX7) or (yHMPu5000035286_Candida_azyma@Seq_3213 and Spathaspora_girioi@Seq_4891 and COX3 and COX9 and yHAB134_Kazachstania_turicensis@Seq_5330 and COX4 and COX13 and yHMPu5000034631_Martiniozyma_abiesophila@Seq_6996 and COX5A and RIC1 and COX8 and COX7) or (yHMPu5000035286_Candida_azyma@Seq_3213 and Spathaspora_girioi@Seq_5060 and COX3 and COX9 and CYC7 and COX4 and COX13 and COX6 and COX5A and RIC1 and COX8 and COX7) or (yHMPu5000035286_Candida_azyma@Seq_3213 and Spathaspora_girioi@Seq_5060 and COX3 and COX9 and CYC7 and COX4 and COX13 and yHMPu5000034614_Saturnispora_silvae@Seq_1649 and COX5A and RIC1 and COX8 and COX7) or (yHMPu5000035286_Candida_azyma@Seq_3213 and Spathaspora_girioi@Seq_5060 and COX3 and COX9 and CYC7 and COX4 and COX13 and yHMPu5000034631_Martiniozyma_abiesophila@Seq_6996 and COX5A and RIC1 and COX8 and COX7) or (yHMPu5000035286_Candida_azyma@Seq_3213 and Spathaspora_girioi@Seq_5060 and COX3 and COX9 and COX23 and COX20 and COX18 and YCR087C-A and COX11 and COX19) or (yHMPu5000035286_Candida_azyma@Seq_3213 and Spathaspora_girioi@Seq_5060 and COX3 and COX9 and COX23 and COX20 and COX18 and YCR087C-A and yHMPu5000034631_Martiniozyma_abiesophila@Seq_9324 and COX19) or (yHMPu5000035286_Candida_azyma@Seq_3213 and Spathaspora_girioi@Seq_5060 and COX3 and COX9 and yHAB134_Kazachstania_turicensis@Seq_5330 and COX4 and COX13 and COX6 and COX5A and RIC1 and COX8 and COX7) or (yHMPu5000035286_Candida_azyma@Seq_3213 and Spathaspora_girioi@Seq_5060 and COX3 and COX9 and yHAB134_Kazachstania_turicensis@Seq_5330 and COX4 and COX13 and yHMPu5000034614_Saturnispora_silvae@Seq_1649 and COX5A and RIC1 and COX8 and COX7) or (yHMPu5000035286_Candida_azyma@Seq_3213 and Spathaspora_girioi@Seq_5060 and COX3 and COX9 and yHAB134_Kazachstania_turicensis@Seq_5330 and COX4 and COX13 and yHMPu5000034631_Martiniozyma_abiesophila@Seq_6996 and COX5A and RIC1 and COX8 and COX7) or (yHMPu5000035286_Candida_azyma@Seq_3213 and yHMPu5000034635_Nadsonia_fulvescens@Seq_4348 and COX3 and COX9 and CYC7 and COX4 and COX13 and COX6 and COX5A and RIC1 and COX8 and COX7) or (yHMPu5000035286_Candida_azyma@Seq_3213 and yHMPu5000034635_Nadsonia_fulvescens@Seq_4348 and COX3 and COX9 and CYC7 and COX4 and COX13 and yHMPu5000034614_Saturnispora_silvae@Seq_1649 and COX5A and RIC1 and COX8 and COX7) or (yHMPu5000035286_Candida_azyma@Seq_3213 and yHMPu5000034635_Nadsonia_fulvescens@Seq_4348 and COX3 and COX9 and CYC7 and COX4 and COX13 and yHMPu5000034631_Martiniozyma_abiesophila@Seq_6996 and COX5A and RIC1 and COX8 and COX7) or (yHMPu5000035286_Candida_azyma@Seq_3213 and yHMPu5000034635_Nadsonia_fulvescens@Seq_4348 and COX3 and COX9 and COX23 and COX20 and COX18 and YCR087C-A and COX11 and COX19) or (yHMPu5000035286_Candida_azyma@Seq_3213 and yHMPu5000034635_Nadsonia_fulvescens@Seq_4348 and COX3 and COX9 and COX23 and COX20 and COX18 and YCR087C-A and yHMPu5000034631_Martiniozyma_abiesophila@Seq_9324 and COX19) or (yHMPu5000035286_Candida_azyma@Seq_3213 and yHMPu5000034635_Nadsonia_fulvescens@Seq_4348 and COX3 and COX9 and yHAB134_Kazachstania_turicensis@Seq_5330 and COX4 and COX13 and COX6 and COX5A and RIC1 and COX8 and COX7) or (yHMPu5000035286_Candida_azyma@Seq_3213 and yHMPu5000034635_Nadsonia_fulvescens@Seq_4348 and COX3 and COX9 and yHAB134_Kazachstania_turicensis@Seq_5330 and COX4 and COX13 and yHMPu5000034614_Saturnispora_silvae@Seq_1649 and COX5A and RIC1 and COX8 and COX7) or (yHMPu5000035286_Candida_azyma@Seq_3213 and yHMPu5000034635_Nadsonia_fulvescens@Seq_4348 and COX3 and COX9 and yHAB134_Kazachstania_turicensis@Seq_5330 and COX4 and COX13 and yHMPu5000034631_Martiniozyma_abiesophila@Seq_6996 and COX5A and RIC1 and COX8 and COX7) or (yHMPu5000035286_Candida_azyma@Seq_3213 and yHMPu5000034635_Nadsonia_fulvescens@Seq_5468 and COX3 and COX9 and CYC7 and COX4 and COX13 and COX6 and COX5A and RIC1 and COX8 and COX7) or (yHMPu5000035286_Candida_azyma@Seq_3213 and yHMPu5000034635_Nadsonia_fulvescens@Seq_5468 and COX3 and COX9 and CYC7 and COX4 and COX13 and yHMPu5000034614_Saturnispora_silvae@Seq_1649 and COX5A and RIC1 and COX8 and COX7) or (yHMPu5000035286_Candida_azyma@Seq_3213 and yHMPu5000034635_Nadsonia_fulvescens@Seq_5468 and COX3 and COX9 and CYC7 and COX4 and COX13 and yHMPu5000034631_Martiniozyma_abiesophila@Seq_6996 and COX5A and RIC1 and COX8 and COX7) or (yHMPu5000035286_Candida_azyma@Seq_3213 and yHMPu5000034635_Nadsonia_fulvescens@Seq_5468 and COX3 and COX9 and COX23 and COX20 and COX18 and YCR087C-A and COX11 and COX19) or (yHMPu5000035286_Candida_azyma@Seq_3213 and yHMPu5000034635_Nadsonia_fulvescens@Seq_5468 and COX3 and COX9 and COX23 and COX20 and COX18 and YCR087C-A and yHMPu5000034631_Martiniozyma_abiesophila@Seq_9324 and COX19) or (yHMPu5000035286_Candida_azyma@Seq_3213 and yHMPu5000034635_Nadsonia_fulvescens@Seq_5468 and COX3 and COX9 and yHAB134_Kazachstania_turicensis@Seq_5330 and COX4 and COX13 and COX6 and COX5A and RIC1 and COX8 and COX7) or (yHMPu5000035286_Candida_azyma@Seq_3213 and yHMPu5000034635_Nadsonia_fulvescens@Seq_5468 and COX3 and COX9 and yHAB134_Kazachstania_turicensis@Seq_5330 and COX4 and COX13 and yHMPu5000034614_Saturnispora_silvae@Seq_1649 and COX5A and RIC1 and COX8 and COX7) or (yHMPu5000035286_Candida_azyma@Seq_3213 and yHMPu5000034635_Nadsonia_fulvescens@Seq_5468 and COX3 and COX9 and yHAB134_Kazachstania_turicensis@Seq_5330 and COX4 and COX13 and yHMPu5000034631_Martiniozyma_abiesophila@Seq_6996 and COX5A and RIC1 and COX8 and COX7) or (yHMPu5000035286_Candida_azyma@Seq_3213 and yHMPu5000034635_Nadsonia_fulvescens@Seq_840 and COX3 and COX9 and CYC7 and COX4 and COX13 and COX6 and COX5A and RIC1 and COX8 and COX7) or (yHMPu5000035286_Candida_azyma@Seq_3213 and yHMPu5000034635_Nadsonia_fulvescens@Seq_840 and COX3 and COX9 and CYC7 and COX4 and COX13 and yHMPu5000034614_Saturnispora_silvae@Seq_1649 and COX5A and RIC1 and COX8 and COX7) or (yHMPu5000035286_Candida_azyma@Seq_3213 and yHMPu5000034635_Nadsonia_fulvescens@Seq_840 and COX3 and COX9 and CYC7 and COX4 and COX13 and yHMPu5000034631_Martiniozyma_abiesophila@Seq_6996 and COX5A and RIC1 and COX8 and COX7) or (yHMPu5000035286_Candida_azyma@Seq_3213 and yHMPu5000034635_Nadsonia_fulvescens@Seq_840 and COX3 and COX9 and COX23 and COX20 and COX18 and YCR087C-A and COX11 and COX19) or (yHMPu5000035286_Candida_azyma@Seq_3213 and yHMPu5000034635_Nadsonia_fulvescens@Seq_840 and COX3 and COX9 and COX23 and COX20 and COX18 and YCR087C-A and yHMPu5000034631_Martiniozyma_abiesophila@Seq_9324 and COX19) or (yHMPu5000035286_Candida_azyma@Seq_3213 and yHMPu5000034635_Nadsonia_fulvescens@Seq_840 and COX3 and COX9 and yHAB134_Kazachstania_turicensis@Seq_5330 and COX4 and COX13 and COX6 and COX5A and RIC1 and COX8 and COX7) or (yHMPu5000035286_Candida_azyma@Seq_3213 and yHMPu5000034635_Nadsonia_fulvescens@Seq_840 and COX3 and COX9 and yHAB134_Kazachstania_turicensis@Seq_5330 and COX4 and COX13 and yHMPu5000034614_Saturnispora_silvae@Seq_1649 and COX5A and RIC1 and COX8 and COX7) or (yHMPu5000035286_Candida_azyma@Seq_3213 and yHMPu5000034635_Nadsonia_fulvescens@Seq_840 and COX3 and COX9 and yHAB134_Kazachstania_turicensis@Seq_5330 and COX4 and COX13 and yHMPu5000034631_Martiniozyma_abiesophila@Seq_6996 and COX5A and RIC1 and COX8 and COX7) or (yHMPu5000035286_Candida_azyma@Seq_3213 and yHMPu5000034946_Ambrosiozyma_oregonensis@Seq_515 and COX3 and COX9 and CYC7 and COX4 and COX13 and COX6 and COX5A and RIC1 and COX8 and COX7) or (yHMPu5000035286_Candida_azyma@Seq_3213 and yHMPu5000034946_Ambrosiozyma_oregonensis@Seq_515 and COX3 and COX9 and CYC7 and COX4 and COX13 and yHMPu5000034614_Saturnispora_silvae@Seq_1649 and COX5A and RIC1 and COX8 and COX7) or (yHMPu5000035286_Candida_azyma@Seq_3213 and yHMPu5000034946_Ambrosiozyma_oregonensis@Seq_515 and COX3 and COX9 and CYC7 and COX4 and COX13 and yHMPu5000034631_Martiniozyma_abiesophila@Seq_6996 and COX5A and RIC1 and COX8 and COX7) or (yHMPu5000035286_Candida_azyma@Seq_3213 and yHMPu5000034946_Ambrosiozyma_oregonensis@Seq_515 and COX3 and COX9 and COX23 and COX20 and COX18 and YCR087C-A and COX11 and COX19) or (yHMPu5000035286_Candida_azyma@Seq_3213 and yHMPu5000034946_Ambrosiozyma_oregonensis@Seq_515 and COX3 and COX9 and COX23 and COX20 and COX18 and YCR087C-A and yHMPu5000034631_Martiniozyma_abiesophila@Seq_9324 and COX19) or (yHMPu5000035286_Candida_azyma@Seq_3213 and yHMPu5000034946_Ambrosiozyma_oregonensis@Seq_515 and COX3 and COX9 and yHAB134_Kazachstania_turicensis@Seq_5330 and COX4 and COX13 and COX6 and COX5A and RIC1 and COX8 and COX7) or (yHMPu5000035286_Candida_azyma@Seq_3213 and yHMPu5000034946_Ambrosiozyma_oregonensis@Seq_515 and COX3 and COX9 and yHAB134_Kazachstania_turicensis@Seq_5330 and COX4 and COX13 and yHMPu5000034614_Saturnispora_silvae@Seq_1649 and COX5A and RIC1 and COX8 and COX7) or (yHMPu5000035286_Candida_azyma@Seq_3213 and yHMPu5000034946_Ambrosiozyma_oregonensis@Seq_515 and COX3 and COX9 and yHAB134_Kazachstania_turicensis@Seq_5330 and COX4 and COX13 and yHMPu5000034631_Martiniozyma_abiesophila@Seq_6996 and COX5A and RIC1 and COX8 and COX7) or (yHMPu5000035286_Candida_azyma@Seq_3213 and yHMPu5000034947_Ambrosiozyma_philentoma@Seq_6097 and COX3 and COX9 and CYC7 and COX4 and COX13 and COX6 and COX5A and RIC1 and COX8 and COX7) or (yHMPu5000035286_Candida_azyma@Seq_3213 and yHMPu5000034947_Ambrosiozyma_philentoma@Seq_6097 and COX3 and COX9 and CYC7 and COX4 and COX13 and yHMPu5000034614_Saturnispora_silvae@Seq_1649 and COX5A and RIC1 and COX8 and COX7) or (yHMPu5000035286_Candida_azyma@Seq_3213 and yHMPu5000034947_Ambrosiozyma_philentoma@Seq_6097 and COX3 and COX9 and CYC7 and COX4 and COX13 and yHMPu5000034631_Martiniozyma_abiesophila@Seq_6996 and COX5A and RIC1 and COX8 and COX7) or (yHMPu5000035286_Candida_azyma@Seq_3213 and yHMPu5000034947_Ambrosiozyma_philentoma@Seq_6097 and COX3 and COX9 and COX23 and COX20 and COX18 and YCR087C-A and COX11 and COX19) or (yHMPu5000035286_Candida_azyma@Seq_3213 and yHMPu5000034947_Ambrosiozyma_philentoma@Seq_6097 and COX3 and COX9 and COX23 and COX20 and COX18 and YCR087C-A and yHMPu5000034631_Martiniozyma_abiesophila@Seq_9324 and COX19) or (yHMPu5000035286_Candida_azyma@Seq_3213 and yHMPu5000034947_Ambrosiozyma_philentoma@Seq_6097 and COX3 and COX9 and yHAB134_Kazachstania_turicensis@Seq_5330 and COX4 and COX13 and COX6 and COX5A and RIC1 and COX8 and COX7) or (yHMPu5000035286_Candida_azyma@Seq_3213 and yHMPu5000034947_Ambrosiozyma_philentoma@Seq_6097 and COX3 and COX9 and yHAB134_Kazachstania_turicensis@Seq_5330 and COX4 and COX13 and yHMPu5000034614_Saturnispora_silvae@Seq_1649 and COX5A and RIC1 and COX8 and COX7) or (yHMPu5000035286_Candida_azyma@Seq_3213 and yHMPu5000034947_Ambrosiozyma_philentoma@Seq_6097 and COX3 and COX9 and yHAB134_Kazachstania_turicensis@Seq_5330 and COX4 and COX13 and yHMPu5000034631_Martiniozyma_abiesophila@Seq_6996 and COX5A and RIC1 and COX8 and COX7) or (yHMPu5000035286_Candida_azyma@Seq_3213 and yHMPu5000035268_Wickerhamomyces_hampshirensis@Seq_433 and COX3 and COX9 and CYC7 and COX4 and COX13 and COX6 and COX5A and RIC1 and COX8 and COX7) or (yHMPu5000035286_Candida_azyma@Seq_3213 and yHMPu5000035268_Wickerhamomyces_hampshirensis@Seq_433 and COX3 and COX9 and CYC7 and COX4 and COX13 and yHMPu5000034614_Saturnispora_silvae@Seq_1649 and COX5A and RIC1 and COX8 and COX7) or (yHMPu5000035286_Candida_azyma@Seq_3213 and yHMPu5000035268_Wickerhamomyces_hampshirensis@Seq_433 and COX3 and COX9 and CYC7 and COX4 and COX13 and yHMPu5000034631_Martiniozyma_abiesophila@Seq_6996 and COX5A and RIC1 and COX8 and COX7) or (yHMPu5000035286_Candida_azyma@Seq_3213 and yHMPu5000035268_Wickerhamomyces_hampshirensis@Seq_433 and COX3 and COX9 and COX23 and COX20 and COX18 and

Subsystem: Sulfur metabolism